L-arginine biosynthesis in Sulfuracidifex metallicus DSM 6482 = JCM 9184

Class: Amino-acid biosynthesis. Proteins placed by automatic annotation (unreviewed entries).

Sub-pathway: carbamoyl phosphate from bicarbonate
Step 1 of 1: carbamoyl-phosphate synthase (glutamine-hydrolyzing) (EC 6.3.5.5). Genes: carA (GC250_01580, A0A6A9QLR5)
  hydrogencarbonate + L-glutamine + 2 ATP + H2O = carbamoyl phosphate + L-glutamate + 2 ADP + phosphate + 2 H(+) [RHEA:18633]
  L-glutamine + H2O = L-glutamate + NH4(+) [RHEA:15889]
Step 1 of 1: carbamoyl-phosphate synthase (glutamine-hydrolyzing) (EC 6.3.5.5); carbamoyl-phosphate synthase (ammonia) (EC 6.3.4.16). Genes: carB (GC250_01585, A0A6A9QGH7)
  hydrogencarbonate + L-glutamine + 2 ATP + H2O = carbamoyl phosphate + L-glutamate + 2 ADP + phosphate + 2 H(+) [RHEA:18633]
  hydrogencarbonate + NH4(+) + 2 ATP = carbamoyl phosphate + 2 ADP + phosphate + 2 H(+) [RHEA:18029]

Sub-pathway: L-arginine from L-ornithine and carbamoyl phosphate
Step 2 of 3: argininosuccinate synthase (EC 6.3.4.5). Genes: argG (GC250_01570, A0A6A9QQT5)
  L-citrulline + L-aspartate + ATP = 2-(N(omega)-L-arginino)succinate + AMP + diphosphate + H(+) [RHEA:10932]

Not placed at a step:
Member: [amino-group carrier protein]-6-phospho-L-2-aminoadipate reductase (EC 1.2.1.103); [amino-group carrier protein]-5-phospho-L-glutamate reductase (EC 1.2.1.106). Genes: lysY (GC250_04565, A0A6A9QHK9)
  [amino-group carrier protein]-C-terminal-N-(1-carboxy-5-oxopentan-1-yl)-L-glutamine + phosphate + NADP(+) = [amino-group carrier protein]-C-terminal-N-(1-carboxy-5-phosphooxy-5-oxopentan-1-yl)-L-glutamine + NADPH + H(+) [RHEA:41948]
  [amino-group carrier protein]-C-terminal-gamma-(L-glutamyl-5-semialdehyde)-L-glutamate + phosphate + NADP(+) = [amino-group carrier protein]-C-terminal-gamma-(5-phospho-L-glutamyl)-L-glutamate + NADPH + H(+) [RHEA:52668]
Member: [amino-group carrier protein]-L-glutamate 6-kinase (EC 2.7.2.19); [amino-group carrier protein]-L-2-aminoadipate 6-kinase (EC 2.7.2.17). Genes: lysZ (GC250_04570, A0A6A9QLZ4)
  [amino-group carrier protein]-C-terminal-gamma-(L-glutamyl)-L-glutamate + ATP = [amino-group carrier protein]-C-terminal-gamma-(5-phospho-L-glutamyl)-L-glutamate + ADP [RHEA:52632]
  [amino-group carrier protein]-C-terminal-N-(1,4-dicarboxybutan-1-yl)-L-glutamine + ATP = [amino-group carrier protein]-C-terminal-N-(1-carboxy-5-phosphooxy-5-oxopentan-1-yl)-L-glutamine + ADP [RHEA:41944]
Member: [amino-group carrier protein]-gamma-(L-ornithyl)-L-glutamate aminotransferase (EC 2.6.1.124); [amino group carrier protein]-gamma-(L-lysyl)-L-glutamate aminotransferase (EC 2.6.1.118). Genes: lysJ (GC250_04590, A0A6A9QUF1)
  [amino-group carrier protein]-C-terminal-gamma-(L-ornithyl)-L-glutamate + 2-oxoglutarate = [amino-group carrier protein]-C-terminal-gamma-(L-glutamyl-5-semialdehyde)-L-glutamate + L-glutamate [RHEA:52672]
  [amino-group carrier protein]-C-terminal-gamma-(L-lysyl)-L-glutamate + 2-oxoglutarate = [amino-group carrier protein]-C-terminal-N-(1-carboxy-5-oxopentan-1-yl)-L-glutamine + L-glutamate [RHEA:41952]
Member: [amino group carrier protein]-ornithine hydrolase (EC 3.5.1.132); [amino group carrier protein]-lysine hydrolase (EC 3.5.1.130). Genes: lysK (GC250_04595, A0A6A9QSH7)
  [amino-group carrier protein]-C-terminal-gamma-(L-ornithyl)-L-glutamate + H2O = [amino-group carrier protein]-C-terminal-L-glutamate + L-ornithine [RHEA:52676]
  [amino-group carrier protein]-C-terminal-gamma-(L-lysyl)-L-glutamate + H2O = [amino-group carrier protein]-C-terminal-L-glutamate + L-lysine [RHEA:48684]
